DTTP biosynthesis in Thermaurantimonas aggregans

Class: Pyrimidine metabolism. Proteins placed by automatic annotation (unreviewed entries).

Member: thymidylate synthase (EC 2.1.1.45). Genes: thyA (JCM31826_09260, A0A401XKD4)
  dUMP + (6R)-5,10-methylene-5,6,7,8-tetrahydrofolate = 7,8-dihydrofolate + dTMP [RHEA:12104]
